Regulon: Pbr006028.1 targets
Species: Pyrus bretschneideri
Database: PlantRegMap
Method: promoter motif matches that lie in conserved elements or pass the FunTFBS conservation filter

Targets with a functional binding site (FunTFBS) (33):
Pbr030487.1, Pbr042854.1, Pbr031750.1, Pbr004358.1, Pbr025955.1, Pbr036357.1, Pbr017813.1, Pbr016242.1, Pbr017939.1, Pbr018437.1, Pbr039138.1, Pbr012754.1, Pbr017965.1, Pbr021381.1, Pbr028781.1, Pbr027036.1, Pbr007129.1, Pbr013312.1, Pbr019268.1, Pbr030882.2, Pbr023912.1, Pbr026763.1, Pbr040487.1, Pbr012265.1, Pbr042646.1,
Pbr038630.1, Pbr027166.1, Pbr025616.1, Pbr032633.1, Pbr016999.1, Pbr034201.1, Pbr000380.1, Pbr006056.1

Targets with a motif in a conserved element (166):
Pbr000371.1 Pbr000385.1 Pbr000622.1 Pbr000714.1 Pbr001369.1 Pbr001633.1 Pbr002282.1 Pbr002498.1 Pbr003178.1 Pbr003809.1 Pbr004139.1 Pbr004316.1 Pbr004386.2 Pbr004703.1 Pbr004892.1 Pbr004914.1 Pbr004921.1 Pbr005157.1 Pbr005171.1 Pbr006878.1 Pbr006886.1 Pbr006954.1 Pbr006955.1 Pbr007169.1 Pbr007295.1
Pbr007581.1 Pbr007765.2 Pbr007779.1 Pbr007905.1 Pbr007970.1 Pbr008163.2 Pbr009091.1 Pbr009303.1 Pbr009591.1 Pbr009823.1 Pbr009835.1 Pbr010173.1 Pbr010628.1 Pbr010794.1 Pbr011490.1 Pbr011524.1 Pbr012153.1 Pbr012188.1 Pbr012249.1 Pbr012260.1 Pbr012657.1 Pbr012710.1 Pbr012790.1 Pbr013250.1 Pbr013453.1
Pbr013555.1 Pbr013616.1 Pbr013965.1 Pbr014545.1 Pbr014576.1 Pbr014591.1 Pbr014801.1 Pbr015587.1 Pbr015921.1 Pbr016236.1 Pbr016318.1 Pbr016358.2 Pbr016438.1 Pbr016620.1 Pbr016656.1 Pbr017058.1 Pbr017132.1 Pbr017456.1 Pbr017536.1 Pbr017537.1 Pbr017570.1 Pbr017791.1 Pbr017824.1 Pbr017979.1 Pbr017989.1
Pbr018226.1 Pbr018367.1 Pbr018457.1 Pbr018520.1 Pbr019091.1 Pbr019135.1 Pbr019171.1 Pbr019326.1 Pbr019649.1 Pbr019729.1 Pbr019928.1 Pbr019931.1 Pbr020203.1 Pbr020228.1 Pbr021412.1 Pbr021833.1 Pbr021986.1 Pbr022068.1 Pbr022222.1 Pbr022365.1 Pbr022732.1 Pbr022843.1 Pbr022899.1 Pbr023177.1 Pbr023223.2
Pbr023447.1 Pbr023522.1 Pbr023534.1 Pbr023831.1 Pbr023958.1 Pbr024145.1 Pbr024440.1 Pbr024455.1 Pbr024493.1 Pbr024659.1 Pbr025484.1 Pbr025490.1 Pbr025633.1 Pbr026045.1 Pbr026362.1 Pbr026761.1 Pbr027207.1 Pbr027423.1 Pbr027901.1 Pbr028074.1 Pbr028190.1 Pbr028358.1 Pbr028738.1 Pbr028837.1 Pbr029709.1
Pbr029778.1 Pbr029988.2 Pbr030009.1 Pbr030410.1 Pbr031362.1 Pbr031376.1 Pbr031460.1 Pbr032275.1 Pbr033630.1 Pbr034847.1 Pbr035579.1 Pbr035789.1 Pbr035883.1 Pbr035916.1 Pbr036215.1 Pbr036391.1 Pbr036467.1 Pbr036746.1 Pbr037052.1 Pbr037107.1 Pbr038422.1 Pbr038634.1 Pbr038706.1 Pbr038973.1 Pbr038981.1
Pbr039207.1 Pbr039260.1 Pbr039400.1 Pbr039548.1 Pbr039770.1 Pbr039979.1 Pbr040063.1 Pbr040277.1 Pbr041090.1 Pbr042159.1 Pbr042226.1 Pbr042271.1 Pbr042624.1 Pbr042676.1 Pbr042751.1 Pbr042821.1
